Organism: Ananas comosus
Source: MapMan bin assignment (PLAZA 5.0)

Dehydrogenase (4):
- LOC109726489 (glucose-6-phosphate 1-dehydrogenase, cytoplasmic isoform-like)
- LOC109716948 (glucose-6-phosphate 1-dehydrogenase, chloroplastic-like)
- Aco022384
- LOC109718044 (glucose-6-phosphate 1-dehydrogenase, chloroplastic-like)

6-phosphogluconolactonase (5):
Aco030732, LOC109727365, Aco020936, Aco003911, Aco012422

6-phosphogluconate dehydrogenase (3):
LOC109723243, LOC109727346, LOC109707680

MapMan bin: Carbohydrate metabolism > oxidative pentose phosphate pathway > oxidative phase
Identifier: 3.9.1
Parent bin: Carbohydrate metabolism > oxidative pentose phosphate pathway
Child terms with annotated genes: Carbohydrate metabolism > oxidative pentose phosphate pathway > oxidative phase > glucose-6-phosphate dehydrogenase (4); Carbohydrate metabolism > oxidative pentose phosphate pathway > oxidative phase > 6-phosphogluconolactonase (5); Carbohydrate metabolism > oxidative pentose phosphate pathway > oxidative phase > 6-phosphogluconate dehydrogenase (3)
